# Thiamine metabolism - Obesumbacterium proteus
KEGG pathway opo00730
Organism: Obesumbacterium proteus (Prokaryotes > Bacteria > Enterobacteria > Obesumbacterium)
The steps and any description are KEGG's general ones. This genome's genes are matched to them by orthology.
Class: Metabolism > Metabolism of cofactors and vitamins

[Thiamine biosynthesis, prokaryotes, AIR (+ DXP/tyrosine) => TMP/TPP (module M00127, complete in this genome)]
1) Sulfur-carrier protein => Adenylyl-[sulfur-carrier protein]. Sulfur-carrier protein + ATP <=> Adenylyl-[sulfur-carrier protein] + Diphosphate (R07459, EC 2.7.7.73). Catalysed by sulfur carrier protein ThiS adenylyltransferase: DSM2777_01720.
2) Adenylyl-[sulfur-carrier protein] => Thiocarboxy-[sulfur-carrier protein]. [Enzyme]-S-sulfanylcysteine + Adenylyl-[sulfur-carrier protein] + Reduced acceptor <=> AMP + Thiocarboxy-[sulfur-carrier protein] + [Enzyme]-cysteine + Acceptor (R07461, EC 2.8.1.4). Catalysed by tRNA uracil 4-sulfurtransferase: DSM2777_19695.
3) New starting compound: L-Tyrosine => Iminoglycine. L-Tyrosine + S-Adenosyl-L-methionine + Reduced acceptor <=> Iminoglycine + 4-Cresol + 5'-Deoxyadenosine + L-Methionine + Acceptor (R10246, EC 4.1.99.19). Catalysed by 2-iminoacetate synthase: thiH (DSM2777_01735).
4) 1-Deoxy-D-xylulose 5-phosphate + Iminoglycine + Thiocarboxy-[sulfur-carrier protein] => 2-[(2R,5Z)-2-Carboxy-4-methylthiazol-5(2H)-ylidene]ethyl phosphate. 1-Deoxy-D-xylulose 5-phosphate + Iminoglycine + Thiocarboxy-[sulfur-carrier protein] <=> 2-[(2R,5Z)-2-Carboxy-4-methylthiazol-5(2H)-ylidene]ethyl phosphate + Sulfur-carrier protein + 2 H2O (R10247, EC 2.8.1.10). Catalysed by thiazole synthase: DSM2777_01730.
5) 2-[(2R,5Z)-2-Carboxy-4-methylthiazol-5(2H)-ylidene]ethyl phosphate => 2-(2-Carboxy-4-methylthiazol-5-yl)ethyl phosphate. Reaction R09977. No gene is listed for this step.
6) New starting compound: Aminoimidazole ribotide => 4-Amino-2-methyl-5-(phosphooxymethyl)pyrimidine. Aminoimidazole ribotide + S-Adenosyl-L-methionine <=> 4-Amino-2-methyl-5-(phosphooxymethyl)pyrimidine + 5'-Deoxyadenosine + L-Methionine + Formate + CO (R03472, EC 4.1.99.17). Catalysed by phosphomethylpyrimidine synthase: DSM2777_01710.
7) 4-Amino-2-methyl-5-(phosphooxymethyl)pyrimidine => 4-Amino-5-hydroxymethyl-2-methylpyrimidine diphosphate. ATP + 4-Amino-2-methyl-5-(phosphooxymethyl)pyrimidine <=> ADP + 4-Amino-5-hydroxymethyl-2-methylpyrimidine diphosphate (R04509, EC 2.7.4.7). Catalysed by hydroxymethylpyrimidine/phosphomethylpyrimidine kinase: DSM2777_19405.
8) 4-Amino-5-hydroxymethyl-2-methylpyrimidine diphosphate + 2-(2-Carboxy-4-methylthiazol-5-yl)ethyl phosphate => Thiamin monophosphate. 4-Amino-5-hydroxymethyl-2-methylpyrimidine diphosphate + 2-(2-Carboxy-4-methylthiazol-5-yl)ethyl phosphate <=> Thiamin monophosphate + Diphosphate + CO2 (R10712, EC 2.5.1.3). Catalysed by thiamine-phosphate pyrophosphorylase: DSM2777_01715.
9) Thiamin monophosphate => Thiamin diphosphate. ATP + Thiamin monophosphate <=> ADP + Thiamin diphosphate (R00617, EC 2.7.4.16). Catalysed by thiamine-monophosphate kinase: DSM2777_19840.

[Thiamine salvage pathway, HMP/HET => TMP (module M00899, complete in this genome)]
1) 5-(2-Hydroxyethyl)-4-methylthiazole => 4-Methyl-5-(2-phosphooxyethyl)thiazole. ATP + 5-(2-Hydroxyethyl)-4-methylthiazole <=> ADP + 4-Methyl-5-(2-phosphooxyethyl)thiazole (R04448, EC 2.7.1.50). Catalysed by hydroxyethylthiazole kinase: DSM2777_19410.
2) New starting compound: 4-Amino-5-hydroxymethyl-2-methylpyrimidine => 4-Amino-2-methyl-5-(phosphooxymethyl)pyrimidine. ATP + 4-Amino-5-hydroxymethyl-2-methylpyrimidine <=> ADP + 4-Amino-2-methyl-5-(phosphooxymethyl)pyrimidine (R03471, EC 2.7.1.49). Catalysed by hydroxymethylpyrimidine/phosphomethylpyrimidine kinase: DSM2777_19405.
3) 4-Amino-2-methyl-5-(phosphooxymethyl)pyrimidine => 4-Amino-5-hydroxymethyl-2-methylpyrimidine diphosphate. Reaction R04509 (DSM2777_19405), as in step 7 of module M00127.
4) 4-Amino-5-hydroxymethyl-2-methylpyrimidine diphosphate + 4-Methyl-5-(2-phosphooxyethyl)thiazole => Thiamin monophosphate. 4-Amino-5-hydroxymethyl-2-methylpyrimidine diphosphate + 4-Methyl-5-(2-phosphooxyethyl)thiazole <=> Diphosphate + Thiamin monophosphate (R03223, EC 2.5.1.3). Catalysed by thiamine-phosphate pyrophosphorylase: DSM2777_01715.

[Further reactions]
Thiamin monophosphate => Thiamine. Thiamin monophosphate + H2O <=> Thiamine + Orthophosphate (R02135, EC 3.1.3.1, 3.1.3.100). Catalysed by alkaline phosphatase: DSM2777_21540; ribosome biogenesis GTPase / thiamine phosphate phosphatase: DSM2777_23195.
Thiamin diphosphate => Thiamin monophosphate. Thiamin diphosphate + H2O <=> Thiamin monophosphate + Orthophosphate (R00615, EC 3.6.1.-). Catalysed by ribosome biogenesis GTPase / thiamine phosphate phosphatase: DSM2777_23195.
Thiamin diphosphate => Thiamin triphosphate. Thiamin diphosphate + ADP <=> Thiamin triphosphate + AMP (R11319, EC 2.7.4.3). Catalysed by adenylate kinase: adk (DSM2777_11935).
Thiamine => Thiamin monophosphate. ATP + Thiamine <=> ADP + Thiamin monophosphate (R02134, EC 2.7.1.89). Catalysed by thiamine kinase: DSM2777_17300.
D-Glyceraldehyde 3-phosphate + Pyruvate => 1-Deoxy-D-xylulose 5-phosphate. Pyruvate + D-Glyceraldehyde 3-phosphate <=> 1-Deoxy-D-xylulose 5-phosphate + CO2 (R05636, EC 2.2.1.7). Catalysed by 1-deoxy-D-xylulose-5-phosphate synthase: DSM2777_19710.
[Enzyme]-cysteine + L-Cysteine => [Enzyme]-S-sulfanylcysteine. [Enzyme]-cysteine + L-Cysteine <=> [Enzyme]-S-sulfanylcysteine + L-Alanine (R07460, EC 2.8.1.7). Catalysed by cysteine desulfurase: DSM2777_21090.

[Modules complete in this genome]
Thiamine biosynthesis, prokaryotes, AIR (+ DXP/tyrosine) => TMP/TPP (M00127)
Thiamine salvage pathway, HMP/HET => TMP (M00899)
